Ligand: IL17B
Organism: Equus caballus

Receptors in cell-cell communication lists:
IL17RB: listed by ConnectomeDB2025; inferred from the human pair; PMID 10749887